Complex: Predicted complex ACAD8-VSTM2A
Organism: Homo sapiens
Complex Portal accession: CPX-14622

Components:
VSTM2A (V-set and transmembrane domain-containing protein 2A, UniProt Q8TAG5)
ACAD8 (Isobutyryl-CoA dehydrogenase, mitochondrial, UniProt Q9UKU7)

hu.MAP: huMAP3_07473.1
Evidence: machine learning method evidence used in automatic assertion (ECO:0008004)